Organism: Halapricum salinum CBA1105, genome GCF_004799665.1 (Euryarchaeota); 1 of 8 orthologous groups of one pathway present.

- RpiA, Ribose 5-phosphate isomerase A (COG0120; EC 5.3.1.6): DV733_RS09640 (WP_049994897.1, 226 aa)
  aldehydo-D-ribose 5-phosphate = D-ribulose 5-phosphate
Not found in this genome: Zwf (COG0364), Pgl (COG0363), Gnd (COG0362), Rpe (COG0036), RpiB (COG0698), TktA (COG0021), TalB (COG0176)

Pathway or system: Pentose phosphate pathway.
